Sopen03g033920 targets
Solanum pennellii, PlantRegMap

Method: promoter scan with the factor's binding motif, no further support

Genes with the motif in their promoter (579):
Sopen00g003210, Sopen00g003230, Sopen00g003980, Sopen00g004640, Sopen00g004990, Sopen00g005530, Sopen00g006620, Sopen00g007620, Sopen01g001060, Sopen01g002030, Sopen01g002440, Sopen01g004980, Sopen01g005080, Sopen01g005470, Sopen01g006080, Sopen01g009080, Sopen01g009100, Sopen01g010480, Sopen01g011670, Sopen01g012530, Sopen01g012590, Sopen01g012830, Sopen01g012940, Sopen01g013040, Sopen01g014210,
Sopen01g014560, Sopen01g015540, Sopen01g015570, Sopen01g015820, Sopen01g016670, Sopen01g017190, Sopen01g019910, Sopen01g021540, Sopen01g021680, Sopen01g022320, Sopen01g022340, Sopen01g023300, Sopen01g024140, Sopen01g024570, Sopen01g024830, Sopen01g028170, Sopen01g028670, Sopen01g028730, Sopen01g029990, Sopen01g030460, Sopen01g030490, Sopen01g031810, Sopen01g032010, Sopen01g032970, Sopen01g034690,
Sopen01g035770, Sopen01g036000, Sopen01g036300, Sopen01g038910, Sopen01g039270, Sopen01g039660, Sopen01g041630, Sopen01g041640, Sopen01g041890, Sopen01g041900, Sopen01g044280, Sopen01g044350, Sopen01g044620, Sopen01g044710, Sopen01g045170, Sopen01g048300, Sopen01g048600, Sopen01g049010, Sopen01g049970, Sopen01g050370, Sopen01g050760, Sopen01g050860, Sopen01g050960, Sopen01g052080, Sopen01g052300,
Sopen01g053880, Sopen01g054170, Sopen02g001070, Sopen02g001590, Sopen02g002160, Sopen02g003450, Sopen02g003460, Sopen02g004230, Sopen02g004500, Sopen02g006090, Sopen02g006310, Sopen02g006420, Sopen02g007400, Sopen02g007890, Sopen02g007970, Sopen02g009010, Sopen02g009430, Sopen02g009820, Sopen02g009970, Sopen02g010430, Sopen02g011900, Sopen02g012890, Sopen02g013010, Sopen02g013040, Sopen02g013520,
Sopen02g014660, Sopen02g016860, Sopen02g018720, Sopen02g019370, Sopen02g021010, Sopen02g021600, Sopen02g023910, Sopen02g024990, Sopen02g025260, Sopen02g025530, Sopen02g027580, Sopen02g028080, Sopen02g029490, Sopen02g029500, Sopen02g030200, Sopen02g030240, Sopen02g030970, Sopen02g032100, Sopen02g032370, Sopen02g033250, Sopen02g033290, Sopen02g033740, Sopen02g033790, Sopen02g035400, Sopen02g036310,
Sopen02g036400, Sopen02g038080, Sopen02g039270, Sopen03g001090, Sopen03g001920, Sopen03g003050, Sopen03g003710, Sopen03g004380, Sopen03g005760, Sopen03g007350, Sopen03g007390, Sopen03g009120, Sopen03g009760, Sopen03g009860, Sopen03g010820, Sopen03g011040, Sopen03g011050, Sopen03g013060, Sopen03g013100, Sopen03g015680, Sopen03g017280, Sopen03g018580, Sopen03g018750, Sopen03g019210, Sopen03g020560,
Sopen03g020990, Sopen03g021200, Sopen03g021940, Sopen03g022630, Sopen03g023210, Sopen03g023450, Sopen03g024050, Sopen03g024520, Sopen03g024540, Sopen03g025500, Sopen03g028040, Sopen03g028120, Sopen03g029000, Sopen03g029340, Sopen03g030020, Sopen03g030060, Sopen03g031460, Sopen03g031630, Sopen03g032270, Sopen03g032350, Sopen03g032620, Sopen03g032770, Sopen03g034220, Sopen03g034410, Sopen03g034420,
Sopen03g034710, Sopen03g034740, Sopen03g034910, Sopen03g035040, Sopen03g035190, Sopen03g035670, Sopen03g036180, Sopen03g036550, Sopen03g036990, Sopen03g038560, Sopen04g002670, Sopen04g004050, Sopen04g004110, Sopen04g004370, Sopen04g004870, Sopen04g005850, Sopen04g006180, Sopen04g007010, Sopen04g007340, Sopen04g007810, Sopen04g009160, Sopen04g009950, Sopen04g011790, Sopen04g011980, Sopen04g012340,
Sopen04g012850, Sopen04g013610, Sopen04g014340, Sopen04g014490, Sopen04g016620, Sopen04g017110, Sopen04g017260, Sopen04g019580, Sopen04g019670, Sopen04g020890, Sopen04g021040, Sopen04g021750, Sopen04g021980, Sopen04g022010, Sopen04g024060, Sopen04g027380, Sopen04g028890, Sopen04g029500, Sopen04g029750, Sopen04g030280, Sopen04g031200, Sopen04g031630, Sopen04g032560, Sopen04g032640, Sopen04g032730,
Sopen04g032780, Sopen04g034740, Sopen04g035160, Sopen04g036230, Sopen04g036300, Sopen04g036420, Sopen05g001220, Sopen05g002230, Sopen05g002430, Sopen05g002700, Sopen05g002900, Sopen05g003080, Sopen05g004090, Sopen05g004910, Sopen05g005250, Sopen05g005360, Sopen05g007700, Sopen05g007740, Sopen05g009130, Sopen05g009420, Sopen05g009550, Sopen05g009600, Sopen05g011380, Sopen05g012760, Sopen05g013020,
Sopen05g014140, Sopen05g014490, Sopen05g014510, Sopen05g016590, Sopen05g016800, Sopen05g016980, Sopen05g017790, Sopen05g019890, Sopen05g020870, Sopen05g020920, Sopen05g021380, Sopen05g022050, Sopen05g022140, Sopen05g022660, Sopen05g023490, Sopen05g023700, Sopen05g023820, Sopen05g025360, Sopen05g025720, Sopen05g026260, Sopen05g026380, Sopen05g029130, Sopen05g034050, Sopen05g034080, Sopen05g034640,
Sopen06g001890, Sopen06g004240, Sopen06g004640, Sopen06g004760, Sopen06g007860, Sopen06g007920, Sopen06g008200, Sopen06g009370, Sopen06g009440, Sopen06g009730, Sopen06g009750, Sopen06g010090, Sopen06g010140, Sopen06g010150, Sopen06g010420, Sopen06g011080, Sopen06g011500, Sopen06g011640, Sopen06g012200, Sopen06g012660, Sopen06g013740, Sopen06g015690, Sopen06g015720, Sopen06g018150, Sopen06g018810,
Sopen06g019570, Sopen06g019610, Sopen06g019670, Sopen06g020400, Sopen06g020740, Sopen06g022260, Sopen06g022270, Sopen06g022790, Sopen06g023190, Sopen06g025750, Sopen06g026070, Sopen06g028880, Sopen06g028910, Sopen06g029310, Sopen06g031210, Sopen06g031550, Sopen06g032280, Sopen06g034000, Sopen06g035060, Sopen07g001100, Sopen07g002200, Sopen07g002580, Sopen07g002680, Sopen07g003470, Sopen07g003650,
Sopen07g004490, Sopen07g005410, Sopen07g005480, Sopen07g005990, Sopen07g007360, Sopen07g008150, Sopen07g008190, Sopen07g011850, Sopen07g012630, Sopen07g012790, Sopen07g012930, Sopen07g013090, Sopen07g013380, Sopen07g014480, Sopen07g014800, Sopen07g015070, Sopen07g015680, Sopen07g016080, Sopen07g017880, Sopen07g018180, Sopen07g018510, Sopen07g020460, Sopen07g020650, Sopen07g022070, Sopen07g022440,
Sopen07g022650, Sopen07g023630, Sopen07g023750, Sopen07g024040, Sopen07g024410, Sopen07g025630, Sopen07g027220, Sopen07g027420, Sopen07g027500, Sopen07g027620, Sopen07g027800, Sopen07g029090, Sopen07g029390, Sopen07g029400, Sopen07g029510, Sopen07g033050, Sopen07g033110, Sopen08g001650, Sopen08g001780, Sopen08g002440, Sopen08g002560, Sopen08g003430, Sopen08g004070, Sopen08g004310, Sopen08g005250,
Sopen08g005750, Sopen08g006030, Sopen08g007570, Sopen08g007880, Sopen08g008340, Sopen08g010060, Sopen08g010260, Sopen08g010550, Sopen08g011860, Sopen08g012110, Sopen08g012830, Sopen08g014910, Sopen08g015140, Sopen08g015180, Sopen08g015650, Sopen08g017860, Sopen08g018290, Sopen08g018330, Sopen08g018910, Sopen08g019900, Sopen08g023470, Sopen08g024000, Sopen08g025670, Sopen08g025930, Sopen08g026590,
Sopen08g026820, Sopen08g027780, Sopen08g028300, Sopen09g001990, Sopen09g002790, Sopen09g003600, Sopen09g003970, Sopen09g004080, Sopen09g004600, Sopen09g005620, Sopen09g005690, Sopen09g006100, Sopen09g007560, Sopen09g010740, Sopen09g011440, Sopen09g012690, Sopen09g012820, Sopen09g013390, Sopen09g013870, Sopen09g014150, Sopen09g014880, Sopen09g014990, Sopen09g015830, Sopen09g016190, Sopen09g017800,
Sopen09g018560, Sopen09g019600, Sopen09g021710, Sopen09g021980, Sopen09g024790, Sopen09g028530, Sopen09g028720, Sopen09g028830, Sopen09g029980, Sopen09g030890, Sopen09g032010, Sopen09g032660, Sopen09g033470, Sopen09g034860, Sopen09g035070, Sopen09g035330, Sopen09g035370, Sopen09g035520, Sopen09g035740, Sopen09g036220, Sopen09g036490, Sopen10g001610, Sopen10g001850, Sopen10g001890, Sopen10g002340,
Sopen10g002560, Sopen10g002650, Sopen10g002760, Sopen10g003360, Sopen10g003370, Sopen10g005250, Sopen10g006150, Sopen10g006540, Sopen10g009270, Sopen10g009610, Sopen10g013020, Sopen10g014150, Sopen10g014310, Sopen10g016960, Sopen10g017250, Sopen10g020520, Sopen10g021210, Sopen10g021850, Sopen10g021970, Sopen10g022290, Sopen10g023400, Sopen10g023420, Sopen10g023900, Sopen10g025760, Sopen10g026870,
Sopen10g027090, Sopen10g028870, Sopen10g029220, Sopen10g029710, Sopen10g029880, Sopen10g030210, Sopen10g032110, Sopen10g032490, Sopen10g033800, Sopen10g033900, Sopen10g033910, Sopen10g033960, Sopen10g034730, Sopen10g035240, Sopen11g002630, Sopen11g003460, Sopen11g003500, Sopen11g007660, Sopen11g008770, Sopen11g010960, Sopen11g011490, Sopen11g011710, Sopen11g013170, Sopen11g013210, Sopen11g013500,
Sopen11g014680, Sopen11g015620, Sopen11g016350, Sopen11g016480, Sopen11g017030, Sopen11g017180, Sopen11g017200, Sopen11g017320, Sopen11g017670, Sopen11g018020, Sopen11g018120, Sopen11g018360, Sopen11g018490, Sopen11g018700, Sopen11g019760, Sopen11g020120, Sopen11g020540, Sopen11g020590, Sopen11g020700, Sopen11g020820, Sopen11g021400, Sopen11g022100, Sopen11g022740, Sopen11g023450, Sopen11g024360,
Sopen11g025290, Sopen11g025710, Sopen11g026790, Sopen11g026830, Sopen11g027440, Sopen11g030620, Sopen12g001640, Sopen12g001690, Sopen12g001700, Sopen12g001710, Sopen12g001990, Sopen12g002540, Sopen12g002550, Sopen12g002600, Sopen12g002780, Sopen12g003080, Sopen12g004040, Sopen12g004650, Sopen12g005130, Sopen12g005670, Sopen12g006620, Sopen12g006710, Sopen12g009000, Sopen12g010760, Sopen12g011860,
Sopen12g012810, Sopen12g012820, Sopen12g013610, Sopen12g015130, Sopen12g016770, Sopen12g020090, Sopen12g020260, Sopen12g020440, Sopen12g021750, Sopen12g022160, Sopen12g023080, Sopen12g023190, Sopen12g024770, Sopen12g025930, Sopen12g026040, Sopen12g026720, Sopen12g027360, Sopen12g029050, Sopen12g029860, Sopen12g030260, Sopen12g030510, Sopen12g030820, Sopen12g031120, Sopen12g031430, Sopen12g033460,
Sopen12g033530, Sopen12g033930, Sopen12g034280, Sopen12g034870
